A KEGG organism pathway
Organism: Rhodoferax sediminis CHu59-6-5 (Prokaryotes > Bacteria > Betaproteobacteria > Rhodoferax)
Projected from a reference pathway through KEGG orthologs, so not all of it need apply to this organism.

Reaction sequence 1
1. Nitrate <=> Nitrite. Nitrite + Acceptor + H2O <=> Nitrate + Reduced acceptor (R00798, EC 1.7.99.-). Catalysed by nitrate reductase / nitrite oxidoreductase, alpha subunit: EUB48_19745; assimilatory nitrate reductase catalytic subunit: EUB48_14220; nitrate reductase gamma subunit: narI (EUB48_19760).
2. Nitrite => Ammonia. Ammonia + 3 NAD+ + 2 H2O <=> Nitrite + 3 NADH + 3 H+ (R00787, EC 1.7.1.4). Catalysed by nitrite reductase [NAD(P)H] small subunit: nirD (EUB48_14215); nitrite reductase [NAD(P)H] large subunit: EUB48_14210. Alternatively: Ammonia + 3 NADP+ + 2 H2O <=> Nitrite + 3 NADPH + 3 H+ (R00789, EC 1.7.1.4). Catalysed by nitrite reductase [NAD(P)H] small subunit: nirD; nitrite reductase [NAD(P)H] large subunit: EUB48_14210.

Further reactions
* Nitric oxide => Nitrous oxide. 2 Nitric oxide + 2 Ferrocytochrome c + 2 H+ <=> Nitrous oxide + 2 Ferricytochrome c + H2O (R00294, EC 1.7.2.5). Catalysed by nitric oxide reductase subunit B: EUB48_00150, EUB48_05165.
* Nitrate => Nitrite. Nitrate + Hydroquinone <=> Nitrite + Quinone + H2O (R09497, EC 1.7.5.1). Catalysed by nitrate reductase / nitrite oxidoreductase, alpha subunit: EUB48_19745; nitrate reductase gamma subunit: narI.
* Ammonia => L-Glutamine. ATP + L-Glutamate + Ammonia <=> ADP + Orthophosphate + L-Glutamine (R00253, EC 6.3.1.2). Catalysed by glutamine synthetase: glnA (EUB48_06885).
* L-Glutamate <=> Ammonia. L-Glutamate + NAD+ + H2O <=> 2-Oxoglutarate + Ammonia + NADH + H+ (R00243, EC 1.4.1.3). Catalysed by glutamate dehydrogenase (NAD(P)+): EUB48_14055.
* L-Glutamate <=> Ammonia. L-Glutamate + NADP+ + H2O <=> 2-Oxoglutarate + Ammonia + NADPH + H+ (R00248, EC 1.4.1.13, 1.4.1.3, 1.4.1.4). Catalysed by glutamate dehydrogenase (NAD(P)+): EUB48_14055; glutamate dehydrogenase (NADP+): EUB48_13735; glutamate synthase (NADPH) large chain: EUB48_03860; glutamate synthase (NADPH) small chain: EUB48_03865.
* L-Glutamine => L-Glutamate. 2 L-Glutamate + NADP+ <=> L-Glutamine + 2-Oxoglutarate + NADPH + H+ (R00114, EC 1.4.1.13). Catalysed by glutamate synthase (NADPH) large chain: EUB48_03860; glutamate synthase (NADPH) small chain: EUB48_03865.
* CO2 => HCO3-. HCO3- + H+ <=> CO2 + H2O (R10092, EC 4.2.1.1). Catalysed by carbonic anhydrase: EUB48_02000; carbonic anhydrase: EUB48_13630.
* 2-Nitropropane => Nitrite. Ethylnitronate + Oxygen + Reduced FMN <=> Acetaldehyde + Nitrite + FMN + H2O (R00025, EC 1.13.12.16). Catalysed by nitronate monooxygenase: EUB48_05535, EUB48_13280, EUB48_20455.
* Nitrile => Ammonia. Nitrile + 2 H2O <=> Carboxylate + Ammonia (R00540, EC 3.5.5.1). Catalysed by nitrilase: EUB48_12795.

Other genes on the map
* EUB48_14205: NarK/NasA family nitrate transporter [K02575]
* EUB48_19735: NarK/NasA family nitrate transporter [K02575]
* EUB48_19740: NarK family nitrate/nitrite MFS transporter [K02575]

Compounds on the reference map, across all species
Oxygen; CO2; Ammonia; L-Glutamate; Formate; L-Glutamine; Nitrite; Carbamoyl phosphate; Hydroxylamine; Nitrate; HCO3-; Formamide; Nitric oxide; Nitrogen; Nitrile; Nitrous oxide; Cyanate; Carbamate; Hydrazine; Nitroalkane

The pathway described above: Nitrogen metabolism - Rhodoferax sediminis CHu59-6-5
KEGG pathway rhf00910
Class: Metabolism > Energy metabolism

The biological process of the nitrogen cycle is a complex interplay among many microorganisms catalyzing different reactions, where nitrogen is found in various oxidation states ranging from +5 in nitrate to -3 in ammonia. The core nitrogen cycle involves four reduction pathways and two oxidation pathways. Nitrogen fixation is the process of reducing atmospheric molecular nitrogen to ammonia, a biologically useful reduced form incorporated into amino acids and other vital compounds. The ability of fixing atmospheric nitrogen by the nitrogenase enzyme complex is present in restricted prokaryotes (diazotrophs). The other reduction pathways are assimilatory nitrate reduction and dissimilatory nitrate reduction both for conversion to ammonia, and denitrification. Denitrification is a respiration in which nitrate or nitrite is reduced as a terminal electron acceptor under low oxygen or anoxic conditions, producing gaseous nitrogen compounds (N2, NO and N2O) to the atmosphere. The two oxidation pathways are nitrification and anaerobic ammonium oxidation (anammox). Nitrification is the oxidation of ammonia (NH3) with oxygen into nitrite followed by the oxidation of nitrite into nitrate. The first step is performed by ammonia-oxidizing microorganisms (e.g., Nitrosomonas and Nitrosococcus) and the second step by nitrite-oxidizing microorganisms (e.g., Nitrobacter). Anammox is a biochemical process of oxidizing ammonium (NH4+) into dinitrogen gas (N2) using nitrite as an electron acceptor. It occurs in the anammoxosome, a membrane bound compartment inside the cytoplasm, of anammox bacteria (e.g., Planctomycetes).

Modules complete in this genome
* Assimilatory nitrate reduction, nitrate => ammonia (M00531)

Related pathways
* Arginine biosynthesis; Alanine, aspartate and glutamate metabolism; Cyanoamino acid metabolism; Glyoxylate and dicarboxylate metabolism; Methane metabolism
